# Oxidative phosphorylation - Solibaculum mannosilyticum
KEGG pathway sman00190
Organism: Solibaculum mannosilyticum (Prokaryotes > Bacteria > Clostridia > Solibaculum)
Genes are placed on KEGG's reference pathway by orthology. The organism may not use every step.
Class: Metabolism > Energy metabolism

Genes:
atpA_1 (C12CBH8_01390): V-type ATP synthase alpha chain [K02117; EC 7.1.2.2, 7.2.2.1]
atpA_2 (C12CBH8_11130): V-type ATP synthase alpha chain [K02117; EC 7.1.2.2, 7.2.2.1]
atpB (C12CBH8_01400): V-type ATP synthase beta chain [K02118]
C12CBH8_11140: V-type ATP synthase subunit B [K02118]
atpC (C12CBH8_01370): ATP synthase subunit C [K02119]
C12CBH8_11080: hypothetical protein [K02119]
atpD_1 (C12CBH8_01420): V-type ATP synthase subunit D [K02120]
atpD_2 (C12CBH8_11150): V-type ATP synthase subunit D [K02120]
C12CBH8_01360: hypothetical protein [K02121]
C12CBH8_11120: hypothetical protein [K02121]
ntpG (C12CBH8_01380): V-type ATP synthase subunit F [K02122]
C12CBH8_11110: V-type ATP synthase subunit F [K02122]
C12CBH8_01330: hypothetical protein [K02107]
atpI (C12CBH8_01340): V-type ATP synthase subunit I [K02123]
C12CBH8_11090: V-type ATP synthase subunit I [K02123]
C12CBH8_01350: V-type ATP synthase subunit K [K02124]
C12CBH8_11100: hypothetical protein [K02124]
C12CBH8_21370: inorganic pyrophosphatase [K01507; EC 3.6.1.1]
C12CBH8_10830: RNA degradosome polyphosphate kinase [K00937; EC 2.7.4.1]

Compounds on the reference map, across all species:
H2O; ATP; NAD+; NADH; Oxygen; ADP; Orthophosphate; Diphosphate; Succinate; H+; Fumarate; Triphosphate

Modules complete in this genome:
V/A-type ATPase, prokaryotes (M00159)
